Pathway: Taurine and hypotaurine metabolism - Buttiauxella sp. 3AFRM03
KEGG pathway buf00430
Organism: Buttiauxella sp. 3AFRM03 (Prokaryotes > Bacteria > Enterobacteria > Buttiauxella)
Projected from a reference pathway through KEGG orthologs, so not all of it need apply to this organism.
Class: Metabolism > Metabolism of other amino acids

[Phosphate acetyltransferase-acetate kinase pathway, acetyl-CoA => acetate (module M00579, complete in this genome)]
Step 1: Acetyl-CoA <=> Acetyl phosphate. Acetyl-CoA + Orthophosphate <=> CoA + Acetyl phosphate (R00230, EC 2.3.1.8). Catalysed by phosphate acetyltransferase: D8682_22565; putative phosphotransacetylase: pduL (D8682_02395).
Step 2: Acetyl phosphate <=> Acetate. ATP + Acetate <=> ADP + Acetyl phosphate (R00315, EC 2.7.2.1). Catalysed by acetate kinase: D8682_22570.

[Further reactions]
- L-Cysteate => Taurine. L-Cysteate <=> Taurine + CO2 (R01682, EC 4.1.1.15). Catalysed by glutamate decarboxylase: D8682_13595.
- Taurine => 5-L-Glutamyl-taurine. (5-L-Glutamyl)-peptide + Taurine <=> Peptide + 5-L-Glutamyl-taurine (R01687, EC 2.3.2.2). Catalysed by gamma-glutamyltranspeptidase / glutathione hydrolase: D8682_16270.
- Taurine => Aminoacetaldehyde + Sulfite. Taurine + 2-Oxoglutarate + Oxygen <=> Sulfite + Aminoacetaldehyde + Succinate + CO2 (R05320, EC 1.14.11.17). Catalysed by taurine dioxygenase: D8682_12410.
- 3-Sulfino-L-alanine => Hypotaurine. 3-Sulfino-L-alanine <=> Hypotaurine + CO2 (R02466, EC 4.1.1.15). Catalysed by glutamate decarboxylase: D8682_13595.

[Modules complete in this genome]
- Phosphate acetyltransferase-acetate kinase pathway, acetyl-CoA => acetate (M00579)
